Molybdopterin biosynthesis in Dissulfurirhabdus thermomarina

Class: Cofactor biosynthesis. Proteins placed by automatic annotation (unreviewed entries).

Member: molybdopterin molybdotransferase (EC 2.10.1.1). Genes: G3N55_06990 (A0A6N9TT14)
  adenylyl-molybdopterin + molybdate = Mo-molybdopterin + AMP + H(+) [RHEA:35047]
Member: GTP 3',8-cyclase (EC 4.1.99.22). Genes: moaA (G3N55_06935, A0A6N9TVR6)
  GTP + AH2 + S-adenosyl-L-methionine = (8S)-3',8-cyclo-7,8-dihydroguanosine 5'-triphosphate + 5'-deoxyadenosine + L-methionine + A + H(+) [RHEA:49576]
Member: cyclic pyranopterin monophosphate synthase (EC 4.6.1.17). Genes: moaC (G3N55_04790, A0A6N9TLK8)
  (8S)-3',8-cyclo-7,8-dihydroguanosine 5'-triphosphate = cyclic pyranopterin phosphate + diphosphate [RHEA:49580]
Other members. Genes: G3N55_07465 (A0A6N9TTA4)
